1891094.4 (emmamglass/ProbioticsAndWomensHealth): Propanoate metabolism
Organism: Pandoraea fibrosis
11 reactions and 24 genes.
The model file names no subsystems; reactions are grouped by the subsystem or pathway that their identifiers have in BiGG, VMH, KEGG or MetaCyc, so a group may be only a fragment of its pathway.
The model names genes by KEGG entries, such as dey:HYN24_09945. These are probably homologs, not this organism's own genes.

reaction | equation | compartment | EC | gene rule | PMID
rxn28091_c: ATP:propanoate phosphotransferase | Propionate + ATP <=> ADP + Propionyl phosphate | cytosol | 2.7.2.1, 2.7.2.15 | dey:HYN24_09945 or achr:C2U31_11105 | -
rxn28107_c: PTAALT-RXN | Phosphate + Propionyl-CoA <=> Propionyl phosphate + CoA | cytosol | 2.3.1.-, 2.3.1.222, 2.3.1.8 | pfib:PI93_003595 | -
rxn35418_c: ATP:propanoate adenyltransferase | ATP + Propionate => Propionyladenylate + PPi | cytosol | 6.2.1.1, 6.2.1.17 | pfib:PI93_013550 or pfib:PI93_011400 or pfib:PI93_012865 or pfib:PI93_004515 or pcon:B0A89_14370 or azl:AZL_a02490 or ati:AL072_28255 or rch:RUM_09930 or tos:Theos_1269 or pfib:PI93_020240 or mrb:Mrub_1301 or aoz:HUE56_26935 | -
rxn35424_c: Propionyladenylate:Coa Propionyltransferase | CoA + Propionyladenylate <=> AMP + H+ + Propionyl-CoA | cytosol | 6.2.1.1, 6.2.1.17 | pfib:PI93_013550 or pfib:PI93_011400 or pfib:PI93_012865 or pfib:PI93_004515 or pcon:B0A89_14370 or azl:AZL_a02490 or ati:AL072_28255 or rch:RUM_09930 or tos:Theos_1269 or pfib:PI93_020240 or mrb:Mrub_1301 or aoz:HUE56_26935 | -
rxn00669_c: Propanoate:CoA ligase (ADP-forming) | Propionate + ATP + CoA <=> ADP + Phosphate + Propionyl-CoA | cytosol | 6.2.1.13 | mka:MK1246 | -
rxn32739_c: Propanoyl-Coa:Oxaloacetate C-Propanoyltransferase | H2O + Oxaloacetate + Propionyl-CoA => CoA + H+ + 2-Methylcitrate | cytosol | 2.3.3.5, 4.1.3.31 | pfib:PI93_012275 | -
rxn33492_c: 2-Hydroxybutane-1,2,3-tricarboxylate hydro-lyase | 2-Methylcitrate <=> cis-2-Methylaconitate + H2O | cytosol | 4.2.1.79 | pfib:PI93_012290 or bana:BARAN1_0871 | -
rxn33789_c: 2-Methylisocitrate Dehydratase | H2O + cis-2-Methylaconitate <=> Methylisocitrate | cytosol | 4.2.1.99 | pfib:PI93_012670 | -
rxn31866_c: (2S,3R)-3-Hydroxybutane-1,2,3-tricarboxylate pyruvate-lyase | Methylisocitrate <=> Pyruvate + Succinate | cytosol | 4.1.3.30 | pfib:PI93_012270 or ana:all1863 | -
rxn00748_c: Glycerone-Phosphate Phosphate-Lyase (Methylglyoxal-Forming) | Glycerone-phosphate => Phosphate + 2-Oxopropanal | cytosol | 4.2.3.3 | pfib:PI93_009285 | -
rxn00741_c: 2-Hydroxybutyrate:NAD+ oxidoreductase | 2-Hydroxybutyrate + NAD <=> NADH + H+ + 2-Oxobutyrate | cytosol | 1.1.1.27 | pfib:PI93_016095 | -